A KEGG organism pathway
Organism: Veillonella atypica (Prokaryotes > Bacteria > other Bacillota > Veillonella)
Derived from the reference map by orthology, which does not show that the pathway is active here.

Genes
  B7L28_02115: peptidase S1 [K04771; EC 3.4.21.107]
  B7L28_08490: efflux transporter periplasmic adaptor subunit [K07799]
  B7L28_00005: chromosomal replication initiator protein DnaA [K02313]
  B7L28_07090: citrate lyase acyl carrier protein [K01646]
  B7L28_07085: citrate lyase [K01644; EC 4.1.3.34]
  B7L28_07080: citrate lyase subunit alpha [K01643; EC 2.8.3.10]
  B7L28_02320: NAD-dependent malic enzyme [K00027; EC 1.1.1.38]
  B7L28_05775: MFS transporter [K08177]
  B7L28_00955: nitrate reductase subunit alpha [K00370; EC 1.7.5.1, 1.7.99.-]
  B7L28_00960: nitrate reductase subunit beta [K00371; EC 1.7.5.1, 1.7.99.-]
  B7L28_00970: respiratory nitrate reductase subunit gamma [K00374; EC 1.7.5.1, 1.7.99.-]
  B7L28_00965: nitrate reductase molybdenum cofactor assembly chaperone [K00373]
  B7L28_01305: P-II family nitrogen regulator [K04751]
  B7L28_04315: glutamine synthetase [K01915; EC 6.3.1.2]
  B7L28_05340: general secretion pathway protein GspG [K02650]
  B7L28_05960: uptake hydrogenase small subunit [K06282; EC 1.12.99.6]
  B7L28_05955: hydrogenase 2 large subunit [K06281; EC 1.12.99.6]
  B7L28_05950: Ni/Fe-hydrogenase, b-type cytochrome subunit [K03620]
  B7L28_00950: hypothetical protein [K10914]
  B7L28_02470: cytochrome ubiquinol oxidase subunit I [K00425; EC 7.1.1.7]
  B7L28_02475: cytochrome d ubiquinol oxidase subunit II [K00426; EC 7.1.1.7]
  B7L28_02720: transporter [K12340]
  B7L28_03210: polysaccharide export protein [K01991]
  B7L28_06675: low molecular weight phosphatase family protein [K25307; EC 3.1.3.48]
  B7L28_07870: UDP-N-acetylglucosamine 2-epimerase (non-hydrolyzing) [K01791; EC 5.1.3.14]

The pathway described above: Two-component system - Veillonella atypica
KEGG pathway vat02020
Class: Environmental Information Processing > Signal transduction
